MapMan bin: Secondary metabolism > terpenoids > carotenoid biosynthesis > apocarotenoids
Species: Trochodendron aralioides
Database: MapMan bin assignment (PLAZA 5.0)
Identifier: 9.1.6.3
Parent bin: Secondary metabolism > terpenoids > carotenoid biosynthesis
Child terms with annotated genes: Secondary metabolism > terpenoids > carotenoid biosynthesis > apocarotenoids > class-CCD1 carotenoid cleavage dioxygenase (2); Secondary metabolism > terpenoids > carotenoid biosynthesis > apocarotenoids > class-CCD4 carotenoid cleavage dioxygenase (1); Secondary metabolism > terpenoids > carotenoid biosynthesis > apocarotenoids > zaxinone synthase (ZAS) (1)

Secondary metabolism > terpenoids > carotenoid biosynthesis > apocarotenoids > class-CCD1 carotenoid cleavage dioxygenase (2):
- TAR369G0420
- TAR623G0564

Secondary metabolism > terpenoids > carotenoid biosynthesis > apocarotenoids > class-CCD4 carotenoid cleavage dioxygenase (1):
TAR629G1292

Secondary metabolism > terpenoids > carotenoid biosynthesis > apocarotenoids > zaxinone synthase (ZAS) (1):
- TAR383G0708
